GMP biosynthesis in Campylobacter showae RM3277

Class: Purine metabolism. Proteins placed by automatic annotation (unreviewed entries).

Sub-pathway: GMP from XMP (L-Gln route)
Step 1 of 1: GMP synthase (glutamine-hydrolyzing) (EC 6.3.5.2). Genes: guaA (CAMSH0001_2196, C6RFT4)
  XMP + L-glutamine + ATP + H2O = GMP + L-glutamate + AMP + diphosphate + 2 H(+) [RHEA:11680]
